Organism: Homo sapiens

Predicted complexes listed under this subunit:
PRG2, [this subunit] [hu.MAP2]
[this subunit], ASTL [hu.MAP3]

Subunit: MAPK4